Pathway: Alanine, aspartate and glutamate metabolism - Syntrophus aciditrophicus
KEGG pathway sat00250
Organism: Syntrophus aciditrophicus (Prokaryotes > Bacteria > Thermodesulfobacteriota > Syntrophus)
Projected from a reference pathway through KEGG orthologs, so not all of it need apply to this organism.
Class: Metabolism > Amino acid metabolism

GABA (gamma-Aminobutyrate) shunt (module M00027, partly present)
1) L-Glutamate => 4-Aminobutanoate. L-Glutamate <=> 4-Aminobutanoate + CO2 (R00261, EC 4.1.1.15). Catalysed by glutamate decarboxylase: SYN_00664.
2) 4-Aminobutanoate <=> Succinate semialdehyde. 4-Aminobutanoate + 2-Oxoglutarate <=> Succinate semialdehyde + L-Glutamate (R01648, EC 2.6.1.19). Catalysed by 4-aminobutyrate aminotransferase: SYN_01215.
3) Succinate semialdehyde => Succinate. Reaction R00713 or R00714. No gene is listed for this step.

Further reactions
  L-Glutamate <=> Ammonia + 2-Oxoglutarate. L-Glutamate + NAD+ + H2O <=> 2-Oxoglutarate + Ammonia + NADH + H+ (R00243, EC 1.4.1.2). Catalysed by glutamate dehydrogenase: SYN_01242.
  L-Glutamate <=> Ammonia + 2-Oxoglutarate. L-Glutamate + NADP+ + H2O <=> 2-Oxoglutarate + Ammonia + NADPH + H+ (R00248, EC 1.4.1.13, 1.4.1.4). Catalysed by glutamate dehydrogenase (NADP+): SYN_02382; glutamate synthase (NADPH) large chain: SYN_01630; glutamate synthase (NADPH) small chain: SYN_00606.
  L-Glutamine + 2-Oxoglutarate => L-Glutamate. 2 L-Glutamate + NADP+ <=> L-Glutamine + 2-Oxoglutarate + NADPH + H+ (R00114, EC 1.4.1.13). Catalysed by glutamate synthase (NADPH) large chain: SYN_01630; glutamate synthase (NADPH) small chain: SYN_00606.
  L-Glutamate => L-Glutamine. ATP + L-Glutamate + Ammonia <=> ADP + Orthophosphate + L-Glutamine (R00253, EC 6.3.1.2). Catalysed by glutamine synthetase: SYN_01613, SYN_01628.
  L-Glutamine => Ammonia + L-Glutamate. L-Glutamine + H2O <=> L-Glutamate + Ammonia (R00256, EC 3.5.1.2, 6.3.5.5). Catalysed by carbamoyl-phosphate synthase large subunit: SYN_01625, SYN_02589; carbamoyl-phosphate synthase small subunit: SYN_01627; phosphoribosylformylglycinamidine synthase subunit PurQ / glutaminase: SYN_00522.
  L-Glutamine => Carbamoyl phosphate. 2 ATP + L-Glutamine + HCO3- + H2O <=> 2 ADP + Orthophosphate + L-Glutamate + Carbamoyl phosphate (R00575, EC 6.3.5.5). Catalysed by carbamoyl-phosphate synthase large subunit: SYN_01625, SYN_02589; carbamoyl-phosphate synthase small subunit: SYN_01627.
  L-Glutamine => D-Glucosamine 6-phosphate. L-Glutamine + D-Fructose 6-phosphate <=> L-Glutamate + D-Glucosamine 6-phosphate (R00768, EC 2.6.1.16). Catalysed by glutamine---fructose-6-phosphate transaminase (isomerizing): SYN_01896, SYN_02923.
  L-Glutamine => 5-Phosphoribosylamine. 5-Phosphoribosylamine + Diphosphate + L-Glutamate <=> L-Glutamine + 5-Phospho-alpha-D-ribose 1-diphosphate + H2O (R01072, EC 2.4.2.14). Catalysed by amidophosphoribosyltransferase: SYN_00907, SYN_01624.
  Pyruvate => L-Alanine. L-Alanine + NAD+ + H2O <=> Pyruvate + Ammonia + NADH + H+ (R00396, EC 1.4.1.1). Catalysed by alanine dehydrogenase: SYN_00979.
  L-Aspartate <=> Oxaloacetate. L-Aspartate + 2-Oxoglutarate <=> Oxaloacetate + L-Glutamate (R00355, EC 2.6.1.1). Catalysed by aspartate aminotransferase: SYN_00908; aspartate aminotransferase: SYN_02937.
  L-Aspartate => Oxaloacetate. L-Aspartate + H2O + Oxygen <=> Oxaloacetate + Ammonia + Hydrogen peroxide (R00357, EC 1.4.3.16). Catalysed by L-aspartate oxidase: SYN_00424, SYN_00729.
  L-Aspartate <=> L-Asparagine. ATP + L-Aspartate + L-Glutamine + H2O <=> AMP + Diphosphate + L-Asparagine + L-Glutamate (R00578, EC 6.3.5.4). Catalysed by asparagine synthase (glutamine-hydrolysing): SYN_02666, SYN_02678.
  L-Aspartate => N6-(1,2-Dicarboxyethyl)-AMP. GTP + IMP + L-Aspartate <=> GDP + Orthophosphate + N6-(1,2-Dicarboxyethyl)-AMP (R01135, EC 6.3.4.4). Catalysed by adenylosuccinate synthase: SYN_00122.
  N6-(1,2-Dicarboxyethyl)-AMP => Fumarate. N6-(1,2-Dicarboxyethyl)-AMP <=> Fumarate + AMP (R01083, EC 4.3.2.2). Catalysed by adenylosuccinate lyase: SYN_00426.
  L-Aspartate => N-Carbamoyl-L-aspartate. Carbamoyl phosphate + L-Aspartate <=> Orthophosphate + N-Carbamoyl-L-aspartate (R01397, EC 2.1.3.2). Catalysed by aspartate carbamoyltransferase catalytic subunit: SYN_01532.
  L-Aspartate => N-(L-Arginino)succinate. ATP + L-Citrulline + L-Aspartate <=> AMP + Diphosphate + N-(L-Arginino)succinate (R01954, EC 6.3.4.5). Catalysed by argininosuccinate synthase: SYN_01390, SYN_02157.
  N-(L-Arginino)succinate => Fumarate. N-(L-Arginino)succinate <=> Fumarate + L-Arginine (R01086, EC 4.3.2.1). Catalysed by argininosuccinate lyase: SYN_02158.

Compounds on the reference map, across all species
Ammonia; Pyruvate; L-Glutamate; 2-Oxoglutarate; Oxaloacetate; L-Alanine; Succinate; L-Aspartate; L-Glutamine; Fumarate; L-Asparagine; Citrate; Carbamoyl phosphate; Succinate semialdehyde; 4-Aminobutanoate; D-Glucosamine 6-phosphate; D-Aspartate; N-Carbamoyl-L-aspartate; 2-Oxoglutaramate; N-Acetyl-L-aspartate; 2-Oxosuccinamate; 5-Phosphoribosylamine; N-(L-Arginino)succinate; N6-(1,2-Dicarboxyethyl)-AMP; (S)-1-Pyrroline-5-carboxylate; N-Acetylaspartylglutamate; beta-Citryl-L-glutamate; N-Acetylaspartylglutamylglutamate

Related pathways
  Glycolysis / Gluconeogenesis; Citrate cycle (TCA cycle); Arginine biosynthesis; Purine metabolism; Pyrimidine metabolism; Glycine, serine and threonine metabolism; Monobactam biosynthesis; Lysine biosynthesis; Arginine and proline metabolism; Histidine metabolism; beta-Alanine metabolism; D-Amino acid metabolism; Glutathione metabolism; Amino sugar and nucleotide sugar metabolism; Pyruvate metabolism; Glyoxylate and dicarboxylate metabolism; Butanoate metabolism; C5-Branched dibasic acid metabolism; Nicotinate and nicotinamide metabolism; Pantothenate and CoA biosynthesis; Porphyrin metabolism; Nitrogen metabolism
